Fatty acid biosynthesis in Breznakibacter xylanolyticus

Class: Lipid metabolism. Proteins placed by automatic annotation (unreviewed entries).

Member: enoyl-[acyl-carrier-protein] reductase (NADH) (EC 1.3.1.9); trans-2-enoyl-CoA reductase (NAD(+)) (EC 1.3.1.44). Genes: fabV (LX69_02591, A0A2W7N0A3)
  a 2,3-saturated acyl-[ACP] + NAD(+) = a (2E)-enoyl-[ACP] + NADH + H(+) [RHEA:10240]
  a 2,3-saturated acyl-CoA + NAD(+) = a (2E)-enoyl-CoA + NADH + H(+) [RHEA:18177]
Member: beta-ketoacyl-[acyl-carrier-protein] synthase III (EC 2.3.1.180). Genes: fabH (LX69_02087, A0A2W7N864)
  malonyl-[ACP] + acetyl-CoA + H(+) = 3-oxobutanoyl-[ACP] + CO2 + CoA [RHEA:12080]
Member: 3-oxoacyl-[acyl-carrier-protein] reductase (EC 1.1.1.100). Genes: LX69_03218 (A0A2W7MSM1)
  a (3R)-hydroxyacyl-[ACP] + NADP(+) = a 3-oxoacyl-[ACP] + NADPH + H(+) [RHEA:17397]
Member: beta-ketoacyl-[acyl-carrier-protein] synthase I (EC 2.3.1.41); beta-ketoacyl-[acyl-carrier-protein] synthase II (EC 2.3.1.179). Genes: LX69_00065 (A0A2W7NVJ8)
  a fatty acyl-[ACP] + malonyl-[ACP] + H(+) = a 3-oxoacyl-[ACP] + holo-[ACP] + CO2 [RHEA:22836]
  (9Z)-hexadecenoyl-[ACP] + malonyl-[ACP] + H(+) = 3-oxo-(11Z)-octadecenoyl-[ACP] + holo-[ACP] + CO2 [RHEA:55040]
Other members. Genes: acpP (LX69_00066, A0A2W7NJM2)
